Pathway: Styrene degradation - Streptomyces fagopyri
KEGG pathway sfy00643
Organism: Streptomyces fagopyri (Prokaryotes > Bacteria > Actinomycetota > Streptomyces)
The steps and any description are KEGG's general ones. This genome's genes are matched to them by orthology.
Only part of this genome's gene assignments is listed here.
Class: Metabolism > Xenobiotics biodegradation and metabolism

Reactions
Homogentisate => 4-Maleylacetoacetate. Homogentisate + Oxygen <=> 4-Maleylacetoacetate (R02519, EC 1.13.11.5). Catalysed by homogentisate 1,2-dioxygenase: GFH48_31740.
4-Fumarylacetoacetate => Fumarate + Acetoacetate. Acetoacetate + Fumarate <=> 4-Fumarylacetoacetate + H2O (R01364, EC 3.7.1.2). Catalysed by fumarylacetoacetase: fahA (GFH48_17865).
